Malonyl-CoA biosynthesis in Marinobacter halophilus

Class: Lipid metabolism. Proteins placed by automatic annotation (unreviewed entries).

Sub-pathway: malonyl-CoA from acetyl-CoA
Step 1 of 1: biotin carboxylase (EC 6.3.4.14). Genes: accC (C7H08_08445, A0A2T1KFT0)
  N(6)-biotinyl-L-lysyl-[protein] + hydrogencarbonate + ATP = N(6)-carboxybiotinyl-L-lysyl-[protein] + ADP + phosphate + H(+) [RHEA:13501]
Step 1 of 1: acetyl-CoA carboxytransferase (EC 2.1.3.15). Genes: accD (C7H08_14870, A0A2T1K8E7), accA (C7H08_03090, A0A2T1KJL8)
  N(6)-carboxybiotinyl-L-lysyl-[protein] + acetyl-CoA = N(6)-biotinyl-L-lysyl-[protein] + malonyl-CoA [RHEA:54728]
